AGORA2 Bacteroides cellulosilyticus ERR2221108, a genome-scale metabolic model of Bacteroides cellulosilyticus ERR2221108: subsystems with one or two reactions

1. 4-Nitrophenyl phosphate phosphohydrolase, EC 3.1.3.1, 3.1.3.2, 3.1.3.41
   4-nitrophenyl phosphate(2-) + Water -> proton + hydrogenphosphate + 4-Hydroxynitrobenzene, p-Nitrophenol  (cytosol)
   Genes: ERR2221108.contigs.RAST.CDS.3632 or ERR2221108.contigs.RAST.CDS.4984 or ERR2221108.contigs.RAST.CDS.1494
Subsystem: Aminobenzoate degradation

1. acetoin dehydrogenase complex, EC 2.3.1.190
   (R)-Acetoin + Coenzyme A + Nicotinamide adenine dinucleotide <-> Acetaldehyde + Acetyl-CoA + proton + Nicotinamide adenine dinucleotide - reduced  (cytosol)
   Genes: ERR2221108.contigs.RAST.CDS.1591 and ERR2221108.contigs.RAST.CDS.1591 and ERR2221108.contigs.RAST.CDS.1592 and ERR2221108.contigs.RAST.CDS.1594
2. Butyrate kinase, reversible, EC 2.7.2.7
   ATP + Butyrate <-> ADP + Butanoyl phosphate  (cytosol)
   Genes: ERR2221108.contigs.RAST.CDS.4491
Subsystem: Butanoate metabolism

1. 2 aminoethylphosphonate pyruvate transaminase, EC 2.6.1.37
   (2-Aminoethyl)phosphonate + Pyruvate -> L-alanine + Phosphonoacetaldehyde  (cytosol)
   Genes: ERR2221108.contigs.RAST.CDS.5430
Subsystem: Phosphonate and phosphinate metabolism

1. Alanyl Aminopeptidase (Cys-Gly), EC 3.4.11.1, 3.4.11.2, 3.4.11.23, 3.4.13.-, 3.4.13.18
   L-cysteinylglycine + Water -> L-cysteine + Glycine  (cytosol)
   Genes: (ERR2221108.contigs.RAST.CDS.1563 or ERR2221108.contigs.RAST.CDS.1019) or (ERR2221108.contigs.RAST.CDS.106 or ERR2221108.contigs.RAST.CDS.868) or ERR2221108.contigs.RAST.CDS.3546
2. glutathione disulfide reductase, EC 1.8.1.7
   2 Reduced glutathione + Nicotinamide adenine dinucleotide phosphate <-> Oxidized glutathione + proton + Nicotinamide adenine dinucleotide phosphate - reduced  (cytosol)
Subsystem: Glutathione metabolism

1. Aspartate 1-Decarboxylase, EC 4.1.1.11, 4.1.1.15
   L-aspartate + proton -> beta-alanine + Carbon dioxide  (cytosol)
   Genes: ERR2221108.contigs.RAST.CDS.1252
Subsystem: Beta-alanine metabolism

1. 4-carboxymuconolactone decarboxylase, EC 4.1.1.44
   2-Carboxy-2,5-dihydro-5-oxofuran-2-acetate + proton -> 5-Oxo-4,5-dihydrofuran-2-acetate + Carbon dioxide  (cytosol)
   Genes: ERR2221108.contigs.RAST.CDS.3152 or ERR2221108.contigs.RAST.CDS.4998
Subsystem: Benzoate degradation

1. Coenzyme B:coenzyme M:methanophenazine oxidoreductase, EC 1.8.98.1
   CoM-S-S-CoB + Dihydromethanophenazine <-> Coenzyme B + Coenzyme M + Methanophenazine  (cytosol)
   Genes: ERR2221108.contigs.RAST.CDS.525 or ERR2221108.contigs.RAST.CDS.526 or ERR2221108.contigs.RAST.CDS.524
Subsystem: Methane metabolism

1. Glucose-1-Phosphate Thymidylyltransferase, EC 2.7.7.24
   dTTP + D-Glucose 1-phosphate + proton -> dTDP-glucose(2-) + Diphosphate  (cytosol)
   Genes: ERR2221108.contigs.RAST.CDS.4468 or ERR2221108.contigs.RAST.CDS.1797
2. DTDPglucose 4, 6-Dehydratase, EC 4.2.1.46
   dTDP-glucose(2-) -> dTDP-4-dehydro-6-deoxy-alpha-D-glucose(2-) + Water  (cytosol)
   Genes: ERR2221108.contigs.RAST.CDS.4467
Subsystem: Nucleotide sugar metabolism

1. Glutamyl-tRNA synthetase, EC 6.1.1.17
   ATP + L-glutamate + tRNA (Glu) -> AMP + L-Glutamyl-tRNA(Glu) + Diphosphate  (cytosol)
   Genes: ERR2221108.contigs.RAST.CDS.1061
Subsystem: tRNA Charging

1. GTP Cyclohydrolase I, EC 3.5.4.16
   GTP + Water -> 7,8-dihydroneopterin 3-triphosphate(4-) + Formate + proton  (cytosol)
   Genes: ERR2221108.contigs.RAST.CDS.3562
Subsystem: Tetrahydrobiopterin metabolism

1. Carboxylic Acid Dissociation, EC 4.2.1.1
   Carbon dioxide + Water <-> proton + Bicarbonate  (cytosol)
   Genes: ERR2221108.contigs.RAST.CDS.3250
Subsystem: Miscellaneous

1. Isopentenyl-Diphosphate D-Isomerase, EC 5.3.3.2
   Isopentenyl diphosphate <-> Dimethylallyl diphosphate  (cytosol)
   Genes: ERR2221108.contigs.RAST.CDS.2802 or ERR2221108.contigs.RAST.CDS.1157
Subsystem: Squalene and cholesterol synthesis

1. phosphonoacetaldehyde hydrolase, EC 3.11.1.1
   Water + Phosphonoacetaldehyde -> Acetaldehyde + hydrogenphosphate  (cytosol)
   Genes: ERR2221108.contigs.RAST.CDS.5429
Subsystem: Aminophosphonate metabolism

1. Inorganic Diphosphatase, EC 3.6.1.1
   Water + Diphosphate -> proton + 2 hydrogenphosphate  (cytosol)
2. Inorganic Triphosphatase, EC 3.6.1.25
   Water + triphosphate(5-) -> proton + hydrogenphosphate + Diphosphate  (cytosol)
Subsystem: Oxidative phosphorylation

1. NADPH protein-disulfide oxidoreductase
   Nicotinamide adenine dinucleotide phosphate + Protein dithiol <-> proton + Nicotinamide adenine dinucleotide phosphate - reduced + Protein disulfide  (cytosol)
   Genes: ERR2221108.contigs.RAST.CDS.4915
2. Peptide-methionine thioredoxin-disulfide S-oxidoreductase
   Water + Peptide-L-methionine + Oxidized thioredoxin <-> Peptide-L-methionine (R)-S-oxide + Reduced thioredoxin  (cytosol)
   Genes: ERR2221108.contigs.RAST.CDS.3246
Subsystem: Others

1. RE1944, EC 2.3.1.65
   ATP + Lipoate <-> lipoyl-AMP(1-) + Diphosphate  (cytosol)
   Genes: ERR2221108.contigs.RAST.CDS.1593
Subsystem: Lipoate metabolism

1. Sulfate adenyltransferase, EC 2.7.7.4
   ATP + GTP + Water + sulfate -> 5-adenylyl sulfate(2-) + GDP + hydrogenphosphate + Diphosphate  (cytosol)
   Genes: ERR2221108.contigs.RAST.CDS.5501 and ERR2221108.contigs.RAST.CDS.5500
2. Thioredoxin reductase (EC 1.8.1.9)
   proton + Nicotinamide adenine dinucleotide phosphate - reduced + Oxidized thioredoxin <-> Nicotinamide adenine dinucleotide phosphate + Reduced thioredoxin  (cytosol)
   Genes: ERR2221108.contigs.RAST.CDS.4037
Subsystem: Sulfur metabolism

1. hydrogen peroxide reductase (thioredoxin), EC 1.11.1.7
   Hydrogen peroxide + Reduced thioredoxin -> 2 Water + Oxidized thioredoxin  (cytosol)
   Genes: ERR2221108.contigs.RAST.CDS.5137 or ERR2221108.contigs.RAST.CDS.4814 or ERR2221108.contigs.RAST.CDS.2706
2. Hydrogen-Peroxide:Hydrogen-Peroxide Oxidoreductase Ec:1.11.1.6
   2 Hydrogen peroxide -> 2 Water + O2  (cytosol)
   Genes: ERR2221108.contigs.RAST.CDS.4694
Subsystem: ROS detoxification